Photosynthesis > photophosphorylation > photosystem II > photoprotection > non-photochemical quenching (NPQ) > xanthophyll cycle
Arabidopsis thaliana, MapMan bin assignment (Mercator4 X4, Ensembl Plants 39)

Identifier: 1.1.1.5.1.3
Parent bin: Photosynthesis > photophosphorylation > photosystem II > photoprotection > non-photochemical quenching (NPQ)
Child terms with annotated genes: Photosynthesis > photophosphorylation > photosystem II > photoprotection > non-photochemical quenching (NPQ) > xanthophyll cycle > violaxanthin de-epoxidase (1); Photosynthesis > photophosphorylation > photosystem II > photoprotection > non-photochemical quenching (NPQ) > xanthophyll cycle > zeaxanthin epoxidase (1)

Photosynthesis > photophosphorylation > photosystem II > photoprotection > non-photochemical quenching (NPQ) > xanthophyll cycle > violaxanthin de-epoxidase (1):
- NPQ1 (non-photochemical quenching 1)

Photosynthesis > photophosphorylation > photosystem II > photoprotection > non-photochemical quenching (NPQ) > xanthophyll cycle > zeaxanthin epoxidase (1):
ABA1
